A KEGG organism pathway
Organism: Gordonia mangrovi (Prokaryotes > Bacteria > Actinomycetota > Gordonia)
Derived from the reference map by orthology, which does not show that the pathway is active here.

Reactions
- Dimethylallyl diphosphate + Isopentenyl diphosphate <=> Diphosphate + Geranyl diphosphate (R01658, EC 2.5.1.1). Catalysed by geranylgeranyl diphosphate synthase, type I: NWF22_00200, NWF22_11865.
- Geranyl diphosphate + Isopentenyl diphosphate <=> Diphosphate + trans,trans-Farnesyl diphosphate (R02003, EC 2.5.1.10). Catalysed by geranylgeranyl diphosphate synthase, type I: NWF22_00200, NWF22_11865.
- trans,trans-Farnesyl diphosphate + Isopentenyl diphosphate <=> Diphosphate + Geranylgeranyl diphosphate (R02061, EC 2.5.1.29). Catalysed by geranylgeranyl diphosphate synthase, type I: NWF22_00200, NWF22_11865.
- 2-Amino-4,5-dihydroxy-6-oxo-7-(phosphooxy)heptanoate => 3-Amino-4-hydroxybenzoate. 2-Amino-4,5-dihydroxy-6-oxo-7-(phosphooxy)heptanoate <=> 3-Amino-4-hydroxybenzoate + Orthophosphate + 2 H2O (R10469, EC 4.1.99.20). Catalysed by 3-amino-4-hydroxybenzoic acid synthase: NWF22_16000.

The pathway described above: Biosynthesis of various other secondary metabolites - Gordonia mangrovi
KEGG pathway gmg00997
Class: Metabolism > Biosynthesis of other secondary metabolites
